# RNA processing > organelle machinery > pre-mRNA splicing > plastidial RNA splicing

Organism: Tarenaya hassleriana
Source: MapMan bin assignment (PLAZA 5.0)

RNA processing > organelle machinery > pre-mRNA splicing > plastidial RNA splicing > group-II intron splicing (16):
- THA.LOC104798713
- THA.LOC104799633
- THA.LOC104802439
- THA.LOC104804012
- THA.LOC104805575
- THA.LOC104806064
- THA.LOC104807624
- THA.LOC104810746
- THA.LOC104816789
- THA.LOC104818770
- THA.LOC104820940
- THA.LOC104821842
- THA.LOC104822069
- THA.LOC104822292
- THA.LOC104822974
- THA.LOC104826004

RNA processing > organelle machinery > pre-mRNA splicing > plastidial RNA splicing > splicing factor (CFM2) (1):
THA.LOC104821060

RNA processing > organelle machinery > pre-mRNA splicing > plastidial RNA splicing > splicing factor (CFM3) (1):
THA.LOC104808594

RNA processing > organelle machinery > pre-mRNA splicing > plastidial RNA splicing > splicing factor (OTP51) (1):
- THA.LOC104807348

RNA processing > organelle machinery > pre-mRNA splicing > plastidial RNA splicing > splicing factor (OTP70) (1):
THA.LOC104811517

RNA processing > organelle machinery > pre-mRNA splicing > plastidial RNA splicing > splicing factor (HPE1) (1):
- THA.LOC104823082

Identifier: 16.11.4.1
Parent bin: RNA processing > organelle machinery > pre-mRNA splicing
Child terms with annotated genes: RNA processing > organelle machinery > pre-mRNA splicing > plastidial RNA splicing > group-II intron splicing (16); RNA processing > organelle machinery > pre-mRNA splicing > plastidial RNA splicing > splicing factor (CFM2) (1); RNA processing > organelle machinery > pre-mRNA splicing > plastidial RNA splicing > splicing factor (CFM3) (1); RNA processing > organelle machinery > pre-mRNA splicing > plastidial RNA splicing > splicing factor (OTP51) (1); RNA processing > organelle machinery > pre-mRNA splicing > plastidial RNA splicing > splicing factor (OTP70) (1); RNA processing > organelle machinery > pre-mRNA splicing > plastidial RNA splicing > splicing factor (HPE1) (1)
